# Galactose metabolism - Penaeus chinensis (fleshy prawn)
KEGG pathway pchn00052
Organism: Penaeus chinensis (fleshy prawn) (Eukaryotes > Animals > other Arthropods > Crustaceans)
Derived from the reference map by orthology, which does not show that the pathway is active here.
Class: Metabolism > Carbohydrate metabolism

[Galactose degradation, Leloir pathway, galactose => alpha-D-glucose-1P (module M00632, complete in this genome)]
(1) D-Galactose <=> alpha-D-Galactose (R10619, EC 5.1.3.3). Catalysed by aldose 1-epimerase: 125046072.
(2) alpha-D-Galactose => alpha-D-Galactose 1-phosphate. ATP + alpha-D-Galactose <=> ADP + alpha-D-Galactose 1-phosphate (R01092, EC 2.7.1.6). Catalysed by galactokinase: 125039990.
(3) alpha-D-Galactose 1-phosphate + UDP-glucose <=> UDP-alpha-D-galactose + D-Glucose 1-phosphate. UDP-glucose + alpha-D-Galactose 1-phosphate <=> D-Glucose 1-phosphate + UDP-alpha-D-galactose (R00955, EC 2.7.7.12). Catalysed by UDPglucose--hexose-1-phosphate uridylyltransferase: Galt (125039614).
(4) UDP-alpha-D-galactose <=> UDP-glucose. UDP-glucose <=> UDP-alpha-D-galactose (R00291, EC 5.1.3.2). Catalysed by UDP-glucose 4-epimerase: 125033513, 125034248.

[Further reactions]
- D-Galactose <=> Galactitol. D-Galactose + NADH + H+ <=> Galactitol + NAD+ (R01093, EC 1.1.1.21). Catalysed by aldehyde reductase: 125044752.
- D-Tagatose 6-phosphate <=> D-Tagatose 1,6-bisphosphate. D-Tagatose 6-phosphate + ATP <=> D-Tagatose 1,6-bisphosphate + ADP (R03236, EC 2.7.1.11). Catalysed by 6-phosphofructokinase 1: Pfk (125035761).
- D-Tagatose 6-phosphate <=> D-Tagatose 1,6-bisphosphate. CTP + D-Tagatose 6-phosphate <=> CDP + D-Tagatose 1,6-bisphosphate (R03237, EC 2.7.1.11). Catalysed by 6-phosphofructokinase 1: Pfk.
- D-Tagatose 6-phosphate <=> D-Tagatose 1,6-bisphosphate. UTP + D-Tagatose 6-phosphate <=> UDP + D-Tagatose 1,6-bisphosphate (R03238, EC 2.7.1.11). Catalysed by 6-phosphofructokinase 1: Pfk.
- D-Tagatose 6-phosphate <=> D-Tagatose 1,6-bisphosphate. ITP + D-Tagatose 6-phosphate <=> IDP + D-Tagatose 1,6-bisphosphate (R03239, EC 2.7.1.11). Catalysed by 6-phosphofructokinase 1: Pfk.
- D-Galactose <=> Galactitol. D-Galactose + NADPH + H+ <=> Galactitol + NADP+ (R01095, EC 1.1.1.21). Catalysed by aldehyde reductase: 125044752.
- Lactose => alpha-D-Glucose + D-Galactose. Lactose + H2O <=> alpha-D-Glucose + D-Galactose (R01678, EC 3.2.1.23). Catalysed by beta-galactosidase: 125032488.
- alpha-D-Glucose <=> alpha-D-Glucose 6-phosphate. ATP + alpha-D-Glucose <=> ADP + alpha-D-Glucose 6-phosphate (R01786, EC 2.7.1.1). Catalysed by hexokinase: Hex-A (125027999).
- alpha-D-Glucose 6-phosphate <=> alpha-D-Glucose. alpha-D-Glucose 6-phosphate + H2O <=> alpha-D-Glucose + Orthophosphate (R01788, EC 3.1.3.9). Catalysed by glucose-6-phosphatase: 125029130, 125031698.
- Sucrose => D-Glucose + D-Fructose. Sucrose + H2O <=> D-Fructose + D-Glucose (R00801, EC 3.2.1.20). Catalysed by alpha-glucosidase: 125027368, 125030483, 125034749, 125047082, 125047181, 125047187; maltase-glucoamylase: 125036959; lysosomal alpha-glucosidase: 125033514, 125035872.
- D-Glucose 1-phosphate <=> UDP-glucose. UTP + D-Glucose 1-phosphate <=> Diphosphate + UDP-glucose (R00289, EC 2.7.7.9). Catalysed by UTP--glucose-1-phosphate uridylyltransferase: 125027895, 125035160.
- D-Glucose 1-phosphate <=> alpha-D-Glucose 6-phosphate (R00959, EC 5.4.2.2). Catalysed by phosphoglucomutase: Pgm1 (125034498); phosphoglucomutase / phosphopentomutase: 125029569, 125029676.

[Modules complete in this genome]
- Galactose degradation, Leloir pathway, galactose => alpha-D-glucose-1P (M00632)
- UDP-Gal biosynthesis, Gal => UDP-Gal (M00554)
